Purine catabolism in Intestinimonas butyriciproducens AF211
Subsystem of AGORA2 Intestinimonas butyriciproducens AF211, a genome-scale metabolic model of Intestinimonas butyriciproducens AF211, version 2.01. It holds 12 reactions and 15 genes.
Reactions are grouped by the subsystem they have in other AGORA2 strains.

- 5-amino-1-(5-phospho-D-ribosyl)imidazole-4-carboxylate + proton → 5-amino-1-(5-phospho-D-ribosyl)imidazole + Carbon dioxide in the cytoplasm. 5aizc decarboxylase (EC 4.1.1.21), encoded by (IB211_RS09985 and unknown gene) or IB211_RS09985. MetaNetX MNXR81638.
- Adenosine + Water → Adenine + D-ribose in the cytoplasm. adenosine hydrolase (EC 3.2.2.8), encoded by IB211_RS11355. MetaNetX MNXR68287.
- 2-deoxyadenosine + hydrogenphosphate ⇌ 2-Deoxy-D-ribose 1-phosphate + Adenine in the cytoplasm. Purine-Nucleoside Phosphorylase (Deoxyadenosine) (EC 2.4.2.1), encoded by IB211_RS01855. Rhea 27745; KEGG R02557; MetaNetX MNXR103344.
- Deoxyguanosine + hydrogenphosphate ⇌ 2-Deoxy-D-ribose 1-phosphate + Guanine in the cytoplasm. Purine-Nucleoside Phosphorylase (Deoxyguanosine) (EC 2.4.2.1, 2.4.2.4), encoded by IB211_RS01855. Rhea 27741; KEGG R01969; MetaNetX MNXR103346.
- Deoxyinosine + hydrogenphosphate ⇌ 2-Deoxy-D-ribose 1-phosphate + Hypoxanthine in the cytoplasm. Purine-Nucleoside Phosphorylase (Deoxyinosine) (EC 2.4.2.1, 2.4.2.4), encoded by IB211_RS01855. Rhea 27753; KEGG R02748; MetaNetX MNXR103348.
- Inosine + hydrogenphosphate ⇌ Hypoxanthine + alpha-D-Ribose 1-phosphate in the cytoplasm. Purine-Nucleoside Phosphorylase (Inosine) (EC 2.4.2.1, 2.4.2.15), encoded by IB211_RS01855. Rhea 27649; KEGG R01863; MetaNetX MNXR103347.
- Guanosine + hydrogenphosphate ⇌ Guanine + alpha-D-Ribose 1-phosphate in the cytoplasm. Purine-Nucleoside Phosphorylase (Guanosine) (EC 2.4.2.1, 2.4.2.15), encoded by IB211_RS01855. Rhea 13236; KEGG R02147; MetaNetX MNXR103345.
- Guanine + Water + proton → Ammonium + Xanthine in the cytoplasm. Guanine Deaminase (EC 3.5.4.3), encoded by IB211_RS06095. Rhea 14668; KEGG R01676; MetaNetX MNXR100464.
- 5-Phospho-alpha-D-ribose 1-diphosphate + Xanthine → Diphosphate + Xanthosine 5-phosphate in the cytoplasm. xanthine phosphoribosyltransferase (EC 2.4.2.22, 2.4.2.8), encoded by IB211_RS15110 or IB211_RS15825 or IB211_RS04975. KEGG R02142; MetaNetX MNXR105243.
- Water + Nicotinamide adenine dinucleotide + Xanthine → proton + Nicotinamide adenine dinucleotide - reduced + Urate in the cytoplasm. Xanthine:NAD+ Oxidoreductase (EC 1.17.1.4), encoded by IB211_RS15730 and (IB211_RS15725 or IB211_RS13500) and (IB211_RS13500 or IB211_RS15735). MetaNetX MNXR5348.
- Allantoin + Water → allantoate + proton in the cytoplasm. allantoinase (EC 3.5.2.5), encoded by IB211_RS14885. MetaNetX MNXR81659.
- Water + IMP → Inosine + hydrogenphosphate in the cytoplasm. 5-Nucleotidase (IMP) (EC 3.1.3.5, 3.1.3.99), encoded by IB211_RS06615 or IB211_RS13895 or IB211_RS16530. Rhea 27721; KEGG R01126; MetaNetX MNXR102030.